1-deoxy-D-xylulose 5-phosphate biosynthesis in Streptomyces buecherae

Class: Metabolic intermediate biosynthesis. Proteins placed by automatic annotation (unreviewed entries).

Sub-pathway: 1-deoxy-D-xylulose 5-phosphate from D-glyceraldehyde 3-phosphate and pyruvate
Step 1 of 1: 1-deoxy-D-xylulose-5-phosphate synthase (EC 2.2.1.7). Genes: dxs (HUT08_24310, A0A7H8NCG3), dxs (HUT08_28870, A0A7H8NJT2)
  D-glyceraldehyde 3-phosphate + pyruvate + H(+) = 1-deoxy-D-xylulose 5-phosphate + CO2 [RHEA:12605]

Not placed at a step:
Other members. Genes: HUT08_25815 (A0A7H8NJM9)
